Biomass formation in Cryptococcus neoformans
Subsystem of Cryptococcus neoformans var. grubii H99 (sysyboom/iCNG99), a genome-scale metabolic model of Cryptococcus neoformans. It holds 13 reactions.

1. ATP_maintenance
   H2O + ATP => Orthophosphate + H+ + ADP  (cytoplasm)
   Note: biomassformation

2. Capsule
   1.01744 UDP-glucuronate + 2.03487 UDP-D-xylose + 0.290588 UDP-alpha-D-galactose + 3.10074 GDP-mannose => 3.34289 UDP + 3.10074 GDP + Capsule  (cytoplasm)
   Note: biomassformation

3. biomass2
   0.145 RNA + 0.419 Proteins + 0.106 Lipids + 59.276 H2O + 0.0276 DNA + 0.024 Cofactors + 0.2502 Carbohydrates + 0.0278 Capsule + 59.276 ATP => 59.276 Orthophosphate + 59.276 H+ + Biomass2 + 59.276 ADP  (cytoplasm)
   Note: biomassformation

4. Carbohydrates
   0.183955 UDP-N-acetyl-alpha-D-glucosamine + 3.96332 UDP-glucose + 1.65849 Glycogen + 0.157174 GDP-mannose + 0.0749136 alpha,alpha-Trehalose => 4.14728 UDP + 0.157174 GDP + Carbohydrates  (cytoplasm)
   Note: biomassformation

5. biomass1
   0.145 RNA + 0.419 Proteins + 0.106 Lipids + 59.276 H2O + 0.0276 DNA + 0.024 Cofactors + 0.278 Carbohydrates + 59.276 ATP => 59.276 Orthophosphate + 59.276 H+ + Biomass1 + 59.276 ADP  (cytoplasm)
   Note: biomassformation

6. Cofactors
   0.180997 Thiamin triphosphate + 0.204557 Tetrahydrofolate + 0.946353 Sulfate + 0.242195 Riboflavin + 0.122954 NADP+ + 0.137448 NAD+ + 0.147463 Heme + 0.298749 Glutathione + 0.116174 FAD + 0.119384 CoA + 0.303816 3',5'-Cyclic AMP => Cofactors  (cytoplasm)
   Note: biomassformation

7. DNA
   0.84456 dTTP + 0.763813 dGTP + 0.801909 dCTP + 0.834602 dATP => DNA + 3.24488 Diphosphate  (cytoplasm)
   Note: biomassformation

8. Protein
   0.547463 L-Valyl-tRNA(Val) + 0.218834 L-Tyrosyl-tRNA(Tyr) + 0.117483 L-Tryptophanyl-tRNA(Trp) + 0.52672 L-Threonyl-tRNA(Thr) + 0.852124 L-Seryl-tRNA(Ser) + 0.612723 L-Prolyl-tRNA(Pro) + 0.298204 L-Phenylalanyl-tRNA(Phe) + 0.192614 L-Methionyl-tRNA + 0.455371 L-Lysyl-tRNA + 0.795952 L-Leucyl-tRNA + 0.435627 L-Isoleucyl-tRNA(Ile) + 0.207713 L-Histidyl-tRNA(His) + 0.579038 L-Glutamyl-tRNA(Glu) + 0.0948506 L-Cysteinyl-tRNA(Cys) + 0.478241 L-Aspartyl-tRNA(Asp) + 0.309985 L-Asparaginyl-tRNA(Asn) + 0.51766 L-Arginyl-tRNA(Arg) + 0.799733 L-Alanyl-tRNA + 0.715939 Glycyl-tRNA(Gly) + 0.343326 Glutaminyl-tRNA => 0.547463 tRNA(Val) + 0.218834 tRNA(Tyr) + 0.117483 tRNA(Trp) + 0.52672 tRNA(Thr) + 0.852124 tRNA(Ser) + 0.612723 tRNA(Pro) + 0.298204 tRNA(Phe) + 0.192614 tRNA(Met) + 0.455371 tRNA(Lys) + 0.795952 tRNA(Leu) + 0.435627 tRNA(Ile) + 0.207713 tRNA(His) + 0.715939 tRNA(Gly) + 0.579038 tRNA(Glu) + 0.343326 tRNA(Gln) + 0.0948506 tRNA(Cys) + 0.478241 tRNA(Asp) + 0.309985 tRNA(Asn) + 0.51766 tRNA(Arg) + 0.799733 tRNA(Ala) + Proteins  (cytoplasm)
   Note: biomassformation

9. Polar_lipid
   6.942e-05 Sphinganine + 0.0208258 Pyrophosphatidic acid + 0.161382 Phosphatidylserine + 0.0146552 Phosphatidyl-N-methylethanolamine + 0.0117693 Phosphatidyl-N-dimethylethanolamine + 0.331308 Phosphatidylethanolamine + 0.61632 Phosphatidylcholine + 0.0288542 Phosphatidate + 0.0922586 1-Phosphatidyl-D-myo-inositol + 0.0125924 1-Acyl-sn-glycero-3-phosphoethanolamine + 4.79084e-05 Dihydroceramide(C16) + 0.000302986 Dihydroceramide(C18) + 7.26069e-05 Dihydroceramide(C181) + 4.27506e-05 Dihydroceramide(C201) + 8.45159e-05 N-Acylsphingosine(C18) + 9.0701e-05 N-Acylsphingosine(C181) + 5.77207e-05 N-Acylsphingosine(C20) + 0.000434593 Phytoceramide(C18) + 5.34435e-05 Phytoceramide(C181) + 0.000104644 Phytoceramide(C201) + 0.000330096 Phytoceramide(C24) + 7.21037e-05 Phytoceramide(C26) + 0.000149596 Phytoceramide(C261) + 0.000105357 alpha-Hydroxy ceramide(d18:1/18:0h) + 0.00136685 alpha-Hydroxy-delta8 ceramide(d18:2/18:0h) + 0.000255917 9-methyl-alpha-Hydroxy-delta8 ceramide(d19:2/18:0h) + 0.00301295 Glucosylceramide(d19:2/18:0h) + 0.000366221 Glucosylceramide(d18:2/18:0h) + 0.000804085 Glucosylceramide(d19:2/16:0h) + 7.47664e-05 alpha-Hydroxy phytoceramide(C18) + 0.000404821 alpha-Hydroxy phytoceramide(C24) + 0.000356493 alpha-Hydroxy phytoceramide(C26) + 5.17662e-05 Inositol phosphorylceramide Phytoceramide(36:0;3) + 9.91504e-05 Inositol phosphorylceramide alpha-Hydroxy phytoceramide(46:0;4) + 0.000166096 Inositol phosphorylceramide alpha-Hydroxy phytoceramide(46:0;5) + 6.08028e-05 Phytosphingosine 1-phosphate => Polar Lipid  (cytoplasm)
   Note: biomassformation

10. Lipid
   0.000313144 Zymosterone + 0.000770319 Zymosterol + 0.26124 Triacylglycerol + 0.0316615 Steryl ester + 0.00232122 Squalene + 0.00155662 Octadecanoic acid + 0.00296195 Obtusifoliol + 0.0206988 Linoleate + 0.000859246 Lanosterol + 0.0073306 Hexadecanoic acid + 0.00293535 Fecosterol + 0.167681 Ergosterol + 0.0120598 Ergosta-5,7,22,24(28)-tetraen-3beta-ol + 0.00940876 Episterol + 0.00644492 eburicol + 0.00159156 4alpha-Methylfecosterol + 0.026017 1,2-Diacyl-sn-glycerol + 0.0131142 (9Z)-Octadecenoic acid + 0.00325913 Fungisterol + 0.641 Polar Lipid => Lipids  (cytoplasm)
   Note: biomassformation

11. RNA_c
   0.793367 UTP + 0.725988 GTP + 0.805188 CTP + 0.796971 ATP => RNA + 3.12151 Diphosphate  (cytoplasm)
   Note: biomassformation

12. Fatty_Acid
   0.132045 Octadecanoic acid + 1.75583 Linoleate + 0.621837 Hexadecanoic acid + 1.11245 (9Z)-Octadecenoic acid => Fatty acid  (cytoplasm)
   Note: biomassformation

13. Sterol_c
   0.00372818 Zymosterone + 0.00917114 Zymosterol + 0.0276356 Squalene + 0.0352639 Obtusifoliol + 0.0102299 Lanosterol + 0.0349472 Fecosterol + 1.99635 Ergosterol + 0.14358 Ergosta-5,7,22,24(28)-tetraen-3beta-ol + 0.112017 Episterol + 0.0767308 eburicol + 0.0189486 4alpha-Methylfecosterol + 0.038802 Fungisterol => Sterol  (cytoplasm)
   Note: biomassformation